# Solute transport > carrier-mediated transport > DMT superfamily > nucleobase cation transporter (UPS)

Organism: Sorghum bicolor
Source: MapMan bin assignment (PLAZA 5.0)

Genes assigned to this bin (4):
LOC110429543, LOC8064112, LOC8064577, LOC8073723

Identifier: 24.2.1.2
Parent bin: Solute transport > carrier-mediated transport > DMT superfamily
